MapMan bin: RNA biosynthesis > RNA polymerase III-dependent transcription > TFIIIb transcription factor complex
Species: Solanum lycopersicum
Database: MapMan bin assignment (MapMan store resource 539)
Identifier: 15.4.3
Parent bin: RNA biosynthesis > RNA polymerase III-dependent transcription
Child terms with annotated genes: RNA biosynthesis > RNA polymerase III-dependent transcription > TFIIIb transcription factor complex > component BRF (1)

RNA biosynthesis > RNA polymerase III-dependent transcription > TFIIIb transcription factor complex > component BRF (1):
- LOC101249300 (transcription factor IIIB 60 kDa subunit)
